Arginine and proline metabolism in Corynebacterium flavescens OJ8
Subsystem of EMBL GEMs Corynebacterium flavescens OJ8, a genome-scale metabolic model of Corynebacterium flavescens OJ8. It holds 23 reactions and 22 genes.
The model file names no subsystems; reactions are grouped by the subsystem or pathway that their identifiers have in BiGG, VMH, KEGG or MetaCyc, so a group may be only a fragment of its pathway.

1. 4-aminobutyrate transaminase (ABTA), EC 2.6.1.19
   4-Aminobutanoate + 2-Oxoglutarate -> L-Glutamate + Succinic semialdehyde  (cytosol)
   Genes: CFLV_RS01165 or gabT

2. N-acetylglutamate synthase (ACGS), EC 2.3.1.1
   Acetyl-CoA + L-Glutamate -> N-Acetyl-L-glutamate + Coenzyme A + H+  (cytosol)
   Genes: argJ

3. Acetylglutamate kinase (ACGK), EC 2.7.2.8
   N-Acetyl-L-glutamate + ATP -> N-Acetyl-L-glutamyl 5-phosphate + ADP  (cytosol)
   Genes: argB

4. N-acetyl-g-glutamyl-phosphate reductase (AGPR), EC 1.2.1.38
   N-Acetyl-L-glutamate 5-semialdehyde + Nicotinamide adenine dinucleotide phosphate + Phosphate <-> N-Acetyl-L-glutamyl 5-phosphate + H+ + Nicotinamide adenine dinucleotide phosphate - reduced  (cytosol)
   Genes: argC

5. Acetylornithine transaminase (ACOTA), EC 2.6.1.11
   N2-Acetyl-L-ornithine + 2-Oxoglutarate <-> N-Acetyl-L-glutamate 5-semialdehyde + L-Glutamate  (cytosol)
   Genes: CFLV_RS05855

6. N-acetylornithine deacetylase (NACODA)
   N-Acetyl-L-glutamate 5-semialdehyde + H2O -> Acetate + L-Glutamate 5-semialdehyde  (cytosol)
   Genes: CFLV_RS03755

7. L-glutamate 5-semialdehyde dehydratase (spontaneous) (G5SADs)
   L-Glutamate 5-semialdehyde -> 1-Pyrroline-5-carboxylate + H+ + H2O  (cytosol)
   Genes: none (spontaneous)

8. 1-pyrroline-5-carboxylate dehydrogenase (P5CD), EC 1.5.1.12
   1-Pyrroline-5-carboxylate + 2 H2O + Nicotinamide adenine dinucleotide -> L-Glutamate + H+ + Nicotinamide adenine dinucleotide - reduced  (cytosol)
   Genes: CFLV_RS11445

9. Glutamate 5-kinase (GLU5K), EC 2.7.2.11
   ATP + L-Glutamate -> ADP + L-Glutamate 5-phosphate  (cytosol)
   Genes: proB

10. Glutamate-5-semialdehyde dehydrogenase (G5SD), EC 1.2.1.41
   L-Glutamate 5-phosphate + H+ + Nicotinamide adenine dinucleotide phosphate - reduced -> L-Glutamate 5-semialdehyde + Nicotinamide adenine dinucleotide phosphate + Phosphate  (cytosol)
   Genes: CFLV_RS09150

11. Glutamate 5 semialdehyde dehydrogenase (G5SD2), EC 1.2.1.41
   L-Glutamate 5-phosphate + H+ + Nicotinamide adenine dinucleotide - reduced -> L-Glutamate 5-semialdehyde + Nicotinamide adenine dinucleotide + Phosphate  (cytosol)
   Genes: CFLV_RS09150

12. Pyrroline-5-carboxylate reductase (P5CR), EC 1.5.1.2
   1-Pyrroline-5-carboxylate + 2 H+ + Nicotinamide adenine dinucleotide phosphate - reduced -> Nicotinamide adenine dinucleotide phosphate + L-Proline  (cytosol)
   Genes: proC

13. Proline dehydrogenase (PROD2), EC 1.5.99.8
   Flavin adenine dinucleotide oxidized + L-Proline -> 1-Pyrroline-5-carboxylate + Flavin adenine dinucleotide reduced + H+  (cytosol)
   Genes: CFLV_RS11445

14. Pyrroline-5-carboxylate reductase(nadh) (P5CRx), EC 1.5.99.8
   1-Pyrroline-5-carboxylate + 2 H+ + Nicotinamide adenine dinucleotide - reduced -> Nicotinamide adenine dinucleotide + L-Proline  (cytosol)
   Genes: proC

15. Succinate-semialdehyde dehydrogenase (NAD) (SSALx), EC 1.2.1.24
   H2O + Nicotinamide adenine dinucleotide + Succinic semialdehyde -> 2 H+ + Nicotinamide adenine dinucleotide - reduced + Succinate  (cytosol)
   Genes: CFLV_RS00630 or CFLV_RS10815 or CFLV_RS12550 or CFLV_RS12565

16. Succinate-semialdehyde dehydrogenase (NADP) (SSALy), EC 1.2.1.79
   H2O + Nicotinamide adenine dinucleotide phosphate + Succinic semialdehyde -> 2 H+ + Nicotinamide adenine dinucleotide phosphate - reduced + Succinate  (cytosol)
   Genes: CFLV_RS00630 or CFLV_RS10815 or CFLV_RS12125 or CFLV_RS12550 or CFLV_RS12565

17. Acetylornithine deacetylase (ACODA), EC 3.5.1.16
   N2-Acetyl-L-ornithine + H2O -> Acetate + Ornithine  (cytosol)
   Genes: CFLV_RS03755

18. Ornithine carbamoyltransferase (OCBT), EC 2.1.3.3
   Carbamoyl phosphate + Ornithine <-> L-Citrulline + H+ + Phosphate  (cytosol)
   Genes: argF

19. Argininosuccinate synthase (ARGSS), EC 6.3.4.5
   L-Aspartate + ATP + L-Citrulline -> AMP + N(omega)-(L-Arginino)succinate + H+ + Diphosphate  (cytosol)
   Genes: CFLV_RS05870

20. Argininosuccinate lyase (ARGSL), EC 4.3.2.1
   N(omega)-(L-Arginino)succinate <-> L-Arginine + Fumarate  (cytosol)
   Genes: argH

21. Ornithine cyclodeaminase (ORNCD), EC 4.3.1.12
   Ornithine -> Ammonium + L-Proline  (cytosol)
   Genes: CFLV_RS10150

22. Carbamoyl-phosphate synthase (glutamine-hydrolysing) (CBPS), EC 6.3.5.5
   2 ATP + L-Glutamine + H2O + Bicarbonate -> 2 ADP + Carbamoyl phosphate + L-Glutamate + 2 H+ + Phosphate  (cytosol)
   Genes: carB or WP_084559153.1

23. Putrescine Transaminase (PTRCTA), EC 2.6.1.82
   2-Oxoglutarate + Putrescine -> 4-Aminobutanal + L-Glutamate  (cytosol)